Organism: Cardamine hirsuta
Source: MapMan bin assignment (PLAZA 5.0)

Component MED4 (1):
CARHR210480

Component MED7 (6):
CARHR210130, CARHR258920, CARHR040500, CARHR251030, CARHR218030, CARHR099790

Component MED9 (1):
CARHR044670

Component MED10 (2):
CARHR025300 CARHR212640

Component MED21 (1):
CARHR252750

Component MED31 (1):
CARHR192950

MapMan bin: RNA biosynthesis > RNA polymerase II-dependent transcription > transcription co-activation > MEDIATOR complex > middle module
Identifier: 15.3.4.4.2
Parent bin: RNA biosynthesis > RNA polymerase II-dependent transcription > transcription co-activation > MEDIATOR complex
Child terms with annotated genes: RNA biosynthesis > RNA polymerase II-dependent transcription > transcription co-activation > MEDIATOR complex > middle module > component MED4 (1); RNA biosynthesis > RNA polymerase II-dependent transcription > transcription co-activation > MEDIATOR complex > middle module > component MED7 (6); RNA biosynthesis > RNA polymerase II-dependent transcription > transcription co-activation > MEDIATOR complex > middle module > component MED9 (1); RNA biosynthesis > RNA polymerase II-dependent transcription > transcription co-activation > MEDIATOR complex > middle module > component MED10 (2); RNA biosynthesis > RNA polymerase II-dependent transcription > transcription co-activation > MEDIATOR complex > middle module > component MED21 (1); RNA biosynthesis > RNA polymerase II-dependent transcription > transcription co-activation > MEDIATOR complex > middle module > component MED31 (1)
